Pentose phosphate pathway in Lutibaculum baratangense AMV1

Class: Carbohydrate degradation. Proteins placed by automatic annotation (unreviewed entries).

Sub-pathway: D-ribose 5-phosphate from D-ribulose 5-phosphate (non-oxidative stage)
Step 1 of 1: ribose-5-phosphate isomerase (EC 5.3.1.6). Genes: rpiA (N177_4027, V4RI07)
  aldehydo-D-ribose 5-phosphate = D-ribulose 5-phosphate [RHEA:14657]

Sub-pathway: D-glyceraldehyde 3-phosphate and beta-D-fructose 6-phosphate from D-ribose 5-phosphate and D-xylulose 5-phosphate (non-oxidative stage)
Step 2 of 3: transaldolase (EC 2.2.1.2). Genes: tal (N177_0888, V4TKN5)
  D-sedoheptulose 7-phosphate + D-glyceraldehyde 3-phosphate = D-erythrose 4-phosphate + beta-D-fructose 6-phosphate [RHEA:17053]
